Pathway: Sulfur relay system - Gordonia mangrovi
KEGG pathway gmg04122
Organism: Gordonia mangrovi (Prokaryotes > Bacteria > Actinomycetota > Gordonia)
Genes are placed on KEGG's reference pathway by orthology. The organism may not use every step.
Class: Genetic Information Processing > Folding, sorting and degradation

## Interactions and regulation (reference wiring, genes placed by orthology)
- NWF22_01290 [iscS] activates NWF22_07110 [TST]/NWF22_15975 [TST]/NWF22_19285 [TST].
- NWF22_16855 [moaD]/NWF22_19880 [moaD] binds moeZ.
- NWF22_16855 [moaD]/NWF22_19880 [moaD] activates NWF22_16840 [MOCS2B].
- NWF22_01290 [iscS] activates moeZ.

## Genes
- NWF22_01290: cysteine desulfurase [K04487; EC 2.8.1.7]
- NWF22_07110: sulfurtransferase [K01011; EC 2.8.1.1, 2.8.1.2]
- NWF22_15975: sulfurtransferase [K01011; EC 2.8.1.1, 2.8.1.2]
- NWF22_19285: sulfurtransferase [K01011; EC 2.8.1.1, 2.8.1.2]
- mnmA (NWF22_01285): tRNA 2-thiouridine(34) synthase MnmA [K00566; EC 2.8.1.13]
- NWF22_16840: molybdenum cofactor biosynthesis protein MoaE [K03635; EC 2.8.1.12]
- moaA (NWF22_16860): GTP 3',8-cyclase MoaA [K03639; EC 4.1.99.22]
- NWF22_16855: MoaD/ThiS family protein [K03636]
- NWF22_19880: MoaD/ThiS family protein [K03636]
- moeZ (NWF22_02370): adenylyltransferase/sulfurtransferase MoeZ [K21147; EC 2.7.7.80, 2.7.7.-, 2.8.1.11, 2.8.1.-]
- moaC (NWF22_16830): cyclic pyranopterin monophosphate synthase MoaC [K03637; EC 4.6.1.17]
- thiS (NWF22_07855): sulfur carrier protein ThiS [K03154]
- NWF22_19885: cysteine synthase [K21148; EC 2.5.1.113]
- NWF22_19875: M67 family metallopeptidase [K21140; EC 3.13.1.6]
